Organism: Fragaria vesca
Source: MapMan bin assignment (PLAZA 5.0)

Subgroup 1 (7):
FvH4_2g19800, FvH4_3g12390, FvH4_3g31450, FvH4_3g45800, FvH4_4g05420, FvH4_4g28740, FvH4_6g33450

Subgroup 2 (1):
FvH4_1g09160

Subgroup 3 (2):
FvH4_7g08830 FvH4_4g32620

MapMan bin: Protein homeostasis > protein quality control > Hsp60 chaperone system
Identifier: 19.1.7
Parent bin: Protein homeostasis > protein quality control
Child terms with annotated genes: Protein homeostasis > protein quality control > Hsp60 chaperone system > chaperone (Hsp60) (7); Protein homeostasis > protein quality control > Hsp60 chaperone system > Hsp60-co-chaperone (Hsp20) (1); Protein homeostasis > protein quality control > Hsp60 chaperone system > Hsp60-co-chaperone (Hsp10) (2)
